Purine biosynthesis in Proteiniphilum saccharofermentans M36

Genome GCF_900095135.1 (Bacteroidota); 14 of 20 orthologous groups present.

- PurF, Glutamine phosphoribosylpyrophosphate amidotransferase (COG0034; EC 2.4.2.14): PSM36_RS12725 (WP_076931240.1, 642 aa)
  5-phospho-beta-D-ribosylamine + L-glutamate + diphosphate = 5-phospho-alpha-D-ribose 1-diphosphate + L-glutamine + H2O
- PurD, Phosphoribosylamine-glycine ligase (COG0151; EC 6.3.4.13): PSM36_RS01240 (WP_076928442.1, 424 aa)
  5-phospho-beta-D-ribosylamine + glycine + ATP = N(1)-(5-phospho-beta-D-ribosyl)glycinamide + ADP + phosphate + H(+)
- PurN, Folate-dependent phosphoribosylglycinamide formyltransferase (COG0299; EC 2.1.2.2): PSM36_RS01290 (WP_076928450.1, 195 aa)
  N(1)-(5-phospho-beta-D-ribosyl)glycinamide + (6R)-10-formyltetrahydrofolate = N(2)-formyl-N(1)-(5-phospho-beta-D-ribosyl)glycinamide + (6S)-5,6,7,8-tetrahydrofolate + H(+)
- PurL1, Phosphoribosylformylglycinamidine (FGAM) synthase, synthetase domain (COG0046; EC 6.3.5.3): PSM36_RS14440 (WP_076931521.1, 1233 aa)
  N(2)-formyl-N(1)-(5-phospho-beta-D-ribosyl)glycinamide + L-glutamine + ATP + H2O = 2-formamido-N(1)-(5-O-phospho-beta-D-ribosyl)acetamidine + L-glutamate + ADP + phosphate + H(+)
- PurL2, Phosphoribosylformylglycinamidine (FGAM) synthase, glutamine amidotransferase domain (COG0047; EC 6.3.5.3): PSM36_RS14440 (WP_076931521.1, 1233 aa)
  N(2)-formyl-N(1)-(5-phospho-beta-D-ribosyl)glycinamide + L-glutamine + ATP + H2O = 2-formamido-N(1)-(5-O-phospho-beta-D-ribosyl)acetamidine + L-glutamate + ADP + phosphate + H(+)
- PurM, Phosphoribosylaminoimidazole (AIR) synthetase (COG0150; EC 6.3.3.1): PSM36_RS09055 (WP_076930636.1, 391 aa)
  2-formamido-N(1)-(5-O-phospho-beta-D-ribosyl)acetamidine + ATP = 5-amino-1-(5-phospho-beta-D-ribosyl)imidazole + ADP + phosphate + H(+)
- PurE, Phosphoribosylcarboxyaminoimidazole (NCAIR) mutase (COG0041; EC 5.4.99.18): PSM36_RS09825 (WP_076930751.1, 168 aa)
  5-carboxyamino-1-(5-phospho-D-ribosyl)imidazole + H(+) = 5-amino-1-(5-phospho-D-ribosyl)imidazole-4-carboxylate
- PurC, Phosphoribosylaminoimidazole-succinocarboxamide (SAICAR) synthase (COG0152; EC 6.3.2.6): PSM36_RS12735 (WP_076931243.1, 314 aa)
  5-amino-1-(5-phospho-D-ribosyl)imidazole-4-carboxylate + L-aspartate + ATP = (2S)-2-[5-amino-1-(5-phospho-beta-D-ribosyl)imidazole-4-carboxamido]succinate + ADP + phosphate + 2 H(+)
- PurB, Adenylosuccinate lyase (COG0015; EC 4.3.2.2): PSM36_RS08860 (WP_076930602.1, 445 aa)
  (1) N(6)-(1,2-dicarboxyethyl)-AMP = fumarate + AMP. (2) (2S)-2-[5-amino-1-(5-phospho-beta-D-ribosyl)imidazole-4-carboxamido]succinate = 5-amino-1-(5-phospho-beta-D-ribosyl)imidazole-4-carboxamide + fumarate
- PurH, Phosphoribosylaminoimidazolecarboxamide formyltransferase (AICAR transformylase) (COG0138; EC 2.1.2.3): PSM36_RS06385 (WP_076929903.1, 507 aa)
  (6R)-10-formyltetrahydrofolate + 5-amino-1-(5-phospho-beta-D-ribosyl)imidazole-4-carboxamide = 5-formamido-1-(5-phospho-D-ribosyl)imidazole-4-carboxamide + (6S)-5,6,7,8-tetrahydrofolate
- PurA, Adenylosuccinate synthase (COG0104; EC 6.3.4.4): PSM36_RS06960 (WP_076930122.1, 419 aa)
  IMP + L-aspartate + GTP = N(6)-(1,2-dicarboxyethyl)-AMP + GDP + phosphate + 2 H(+)
- GuaB, IMP dehydrogenase/GMP reductase (COG0516; EC 1.1.1.205): PSM36_RS15415 (WP_076931665.1, 492 aa)
  IMP + NAD(+) + H2O = XMP + NADH + H(+)
- GuaA1, GMP synthase, glutamine amidotransferase domain (COG0518; EC 6.3.5.2): PSM36_RS03635 (WP_076928938.1, 233 aa), PSM36_RS12530 (WP_076931191.1, 506 aa)
  XMP + L-glutamine + ATP + H2O = GMP + L-glutamate + AMP + diphosphate + 2 H(+)
- GuaA2, GMP synthase, PP-ATPase domain/subunit (COG0519; EC 6.3.5.2): PSM36_RS12530 (WP_076931191.1, 506 aa)
  XMP + L-glutamine + ATP + H2O = GMP + L-glutamate + AMP + diphosphate + 2 H(+)
Not found in this genome: PurT (COG0027), PurU (COG0788), PurS (COG1828), PurK (COG0026), PurP (COG1759), PurO (COG3363)
